Mycolic acid biosynthesis - Corynebacterium choanae
KEGG pathway ccho00074
Organism: Corynebacterium choanae (Prokaryotes > Bacteria > Actinomycetota > Corynebacterium)
Projected from a reference pathway through KEGG orthologs, so not all of it need apply to this organism.
Class: Metabolism > Lipid metabolism

Mycolic acid biosynthesis, meromycolic acid + alpha-carboxyacyl-CoA + trehalose => TMM => TDM/mAGP/GMM (module M00887, complete in this genome)
Step 1: Very-long-chain acyl-CoA => Very-long-chain alpha-carboxyacyl-CoA. ATP + Very-long-chain acyl-CoA + HCO3- <=> ADP + Orthophosphate + Very-long-chain alpha-carboxyacyl-CoA (R13256, EC 6.4.1.-). Catalysed by acetyl-CoA/propionyl-CoA/long-chain acyl-CoA carboxylase, biotin carboxylase, biotin carboxyl carrier protein: accC (CCHOA_02305); long-chain acyl-CoA carboxylase carboxyl transferase subunit: accD1 (CCHOA_00690); propionyl-CoA/long-chain acyl-CoA carboxylase carboxyl transferase subunit: accD2 (CCHOA_02345), accD3 (CCHOA_02350); acyl-CoA carboxylase epsilon subunit: CCHOA_02340.
Step 2: New starting compound: Meromycolic acid => Meromycoloyl-[acp Pks13]. ATP + Meromycolic acid + Acyl-carrier protein <=> AMP + Diphosphate + Meromycoloyl-[acp Pks13] (R13274, EC 6.2.1.-). Catalysed by fatty acyl-AMP ligase FadD32: CCHOA_00620, CCHOA_00630.
Step 3: Meromycoloyl-[acp Pks13] + Very-long-chain alpha-carboxyacyl-CoA + alpha,alpha-Trehalose => Trehalose mycolic-beta-ketoester. Meromycoloyl-[acp] + Very-long-chain alpha-carboxyacyl-CoA + alpha,alpha-Trehalose <=> Trehalose mycolic-beta-ketoester + CoA + CO2 + Acyl-carrier protein (R13275). Catalysed by polyketide synthase 13: ppsA (CCHOA_00635).
Step 4: Trehalose mycolic-beta-ketoester => Trehalose monomycolate. Trehalose monomycolate + NADP+ <=> Trehalose mycolic-beta-ketoester + NADPH + H+ (R13276). Catalysed by mycolic acid reductase: ydfG (CCHOA_08850).
Step 5: Trehalose monomycolate => Trehalose dimycolate. 2 Trehalose monomycolate <=> alpha,alpha-Trehalose + Trehalose dimycolate (R13277, EC 2.3.1.122). Catalysed by diacylglycerol O-acyltransferase / trehalose O-mycolyltransferase / mycolyltransferase Ag85: fbpC1 (CCHOA_00080), fbpC2 (CCHOA_00600).
Step 6: From the product of step 4: Trehalose monomycolate => mAGP. Trehalose monomycolate + AGP <=> alpha,alpha-Trehalose + mAGP (R13278, EC 2.3.1.-). Catalysed by diacylglycerol O-acyltransferase / trehalose O-mycolyltransferase / mycolyltransferase Ag85: fbpC1, fbpC2.
Step 7: From the product of step 4: Trehalose monomycolate + D-Glucose => Glucose monomycolate. Trehalose monomycolate + D-Glucose <=> alpha,alpha-Trehalose + Glucose monomycolate (R13280, EC 2.3.1.-). Catalysed by diacylglycerol O-acyltransferase / trehalose O-mycolyltransferase / mycolyltransferase Ag85: fbpC1, fbpC2.

Further reactions
  Acetyl-CoA => Malonyl-CoA. ATP + Acetyl-CoA + HCO3- <=> ADP + Orthophosphate + Malonyl-CoA (R00742, EC 6.4.1.2). Catalysed by acetyl-CoA/propionyl-CoA/long-chain acyl-CoA carboxylase, biotin carboxylase, biotin carboxyl carrier protein: accC.
  Malonyl-CoA + Acyl-carrier protein => Malonyl-[acyl-carrier protein]. Malonyl-CoA + Acyl-carrier protein <=> CoA + Malonyl-[acyl-carrier protein] (R01626, EC 2.3.1.-). Catalysed by fatty acid synthase, bacteria type: fabF (CCHOA_10625).
  Apo-[acyl-carrier protein] => Acyl-carrier protein. CoA + Apo-[acyl-carrier protein] <=> Adenosine 3',5'-bisphosphate + Acyl-carrier protein (R01625, EC 2.7.8.7). Catalysed by holo-[acyl-carrier protein] synthase: acpS (CCHOA_08900); enterobactin synthetase component D / holo-[acyl-carrier protein] synthase: npt (CCHOA_07110).

Other genes on the map
  acpA (CCHOA_08165): Acyl carrier protein [K02078]

Modules complete in this genome
  Mycolic acid biosynthesis, meromycolic acid + alpha-carboxyacyl-CoA + trehalose => TMM => TDM/mAGP/GMM (M00887)
